Ligand: NRG3
Organism: Canis lupus familiaris

Receptors in cell-cell communication lists:
- EGFR: listed by ConnectomeDB2025; inferred from the human pair; PMID 9772300
- ERBB2 (Receptor tyrosine-protein kinase erbB-2): listed by ConnectomeDB2025; inferred from the human pair; PMID 9772300
- ERBB3: listed by ConnectomeDB2025; inferred from the human pair; PMID 9772300
- ERBB4: listed by ConnectomeDB2025; inferred from the human pair; PMID 9275162, 9772300